GAB1 signalosome

Organism: Gallus gallus
Source: Reactome R-GGA-180292

Inferred computationally, by protein orthology, from the curated human pathway; names of forms and residue numbers follow that pathway's proteins.

Part of: Signaling by EGFR

PMID: 15550174

Steps in order:

Step 1: Binding of GRB2 to GAB1
GAB1 + GRB2-1 → GRB2:GAB1
Compartment: cytosol
Where:
  GRB2:GAB1 = complex of GAB1, GRB2-1
PMID: 12766170, 10913131
Followed by: step 2, step 6
Leads on, in another pathway, to: Binding of PIK3 regulatory alpha subunit to GRB2:GAB1 (in PI-3K cascade:FGFR1)

Step 2: GRB2:GAB1 binds to phosphorylated EGFR
EGF-like ligands:p-6Y EGFR dimer [plasma membrane] + GRB2:GAB1,GRB2:GAB1:PIP3 [cytosol] → EGF-like ligands:p-6Y-EGFR:GRB2:GAB1 [plasma membrane]
Where:
  EGF-like ligands:p-6Y EGFR dimer = complex of 2 EGF-like ligands, 2 p-6Y-EGFR
  EGF-like ligands = any of EGF(971-1023), TGFA(40-89), AREG(101-187), EPGN(23-154), BTC(32-111), EREG(63-108), HBEGF(63-148)
  p-6Y-EGFR: with O4'-phospho-L-tyrosine at 1016, O4'-phospho-L-tyrosine at 1069, O4'-phospho-L-tyrosine at 1092, O4'-phospho-L-tyrosine at 1110, O4'-phospho-L-tyrosine at 1172, O4'-phospho-L-tyrosine at 1197
  GRB2:GAB1,GRB2:GAB1:PIP3 = any of GRB2:GAB1, GRB2:GAB1:PIP3
  GRB2:GAB1:PIP3 = complex of PIP3, GRB2:GAB1
  PIP3 = 1-phosphatidyl-1D-myo-inositol 3,4,5-trisphosphate(7-)
  EGF-like ligands:p-6Y-EGFR:GRB2:GAB1 = complex of EGF-like ligands:p-6Y EGFR dimer, GRB2:GAB1,GRB2:GAB1:PIP3
PMID: 9356464
Follows, from another pathway: EGFR autophosphorylation (in Signaling by EGFR); Phosphorylation of EGFR by SRC kinase (in Signaling by EGFR)
Followed by: step 3

Step 3: GAB1 phosphorylation by EGFR kinase
5 ATP [cytosol] + EGF-like ligands:p-6Y-EGFR:GRB2:GAB1 [plasma membrane] → 5 ADP [cytosol] + EGF-like ligands:p-6Y-EGFR:GRB2:p-5Y-GAB1 [plasma membrane]
Catalysed by: EGF-like ligands:p-6Y-EGFR:GRB2:GAB1 [plasma membrane], transmembrane receptor protein tyrosine kinase activity (active unit: p-6Y-EGFR) (EC 2.7.10.1)
Where:
  EGF-like ligands:p-6Y-EGFR:GRB2:p-5Y-GAB1 = complex of GRB2:p-5Y-GAB1,GRB2:p-5Y-GAB1:PIP3, EGF-like ligands:p-6Y EGFR dimer
  GRB2:p-5Y-GAB1,GRB2:p-5Y-GAB1:PIP3 = any of GRB2:Phospho-GAB1, GRB2:p-5Y-GAB1:PIP3
  GRB2:Phospho-GAB1 = complex of p-5Y-GAB1, GRB2-1
  p-5Y-GAB1: with O4'-phospho-L-tyrosine at 627, O4'-phospho-L-tyrosine at 659, O4'-phospho-L-tyrosine at 447, O4'-phospho-L-tyrosine at 472, O4'-phospho-L-tyrosine at 589
  GRB2:p-5Y-GAB1:PIP3 = complex of GRB2:Phospho-GAB1, PIP3
PMID: 15231819, 9890893
Followed by: step 4, step 7

Step 4: PI3K binds to EGF:EGFR:GRB2:GAB1
EGF-like ligands:p-6Y-EGFR:GRB2:p-5Y-GAB1 [plasma membrane] + PIK3CA:PIK3R1 [cytosol] → EGF-like ligands:p-6Y-EGFR:GRB2:p-5Y-GAB1:PI3K [plasma membrane]
Where:
  PIK3CA:PIK3R1 = complex of PIK3CA, PIK3R1
  EGF-like ligands:p-6Y-EGFR:GRB2:p-5Y-GAB1:PI3K = complex of EGF-like ligands:p-6Y-EGFR:GRB2:p-5Y-GAB1, PIK3CA:PIK3R1
PMID: 10648629, 19805105, 11606067, 21827948
Followed by: step 5
Leads on, in another pathway, to: PI3K phosphorylates PIP2 to PIP3 (in PI3K/AKT Signaling)

Step 5: PI3K converts phosphatidylinositol-4,5-bisphosphate (PIP2) to phosphatidylinositol-3,4,5-trisphosphate (PIP3)
ATP [cytosol] + PIP2 [plasma membrane] → ADP [cytosol] + PIP3 [plasma membrane]
Catalysed by: EGF-like ligands:p-6Y-EGFR:GRB2:p-5Y-GAB1:PI3K [plasma membrane], 1-phosphatidylinositol-4,5-bisphosphate 3-kinase activity (active unit: PIK3CA) (EC 2.7.1.153)
Where:
  PIP2 = 1-phosphatidyl-1D-myo-inositol 4,5-bisphosphate(5-)
PMID: 10648629
Followed by: step 6

Step 6: GAB1 binds phosphatidylinositol-3,4,5-trisphosphate
PIP3 [plasma membrane] + GRB2:GAB1 [cytosol] → GRB2:GAB1:PIP3 [plasma membrane]
PMID: 10648629
Followed by: step 2

Step 7: Activation of SHP2 through the binding to phospho-Gab1
EGF-like ligands:p-6Y-EGFR:GRB2:p-5Y-GAB1 [plasma membrane] + PTPN11 [cytosol] → EGF-like ligands:p-6Y-EGFR:GRB2:p-5Y-GAB1:SHP2 [plasma membrane]
Where:
  EGF-like ligands:p-6Y-EGFR:GRB2:p-5Y-GAB1:SHP2 = complex of EGF-like ligands:p-6Y-EGFR:GRB2:p-5Y-GAB1, PTPN11
PMID: 14701753, 11323411
Followed by: step 10, step 11, step 8, step 9

Step 8: Dephosphorylation of PAG by SHP2
H2O [cytosol] + phospho-PAG1 [plasma membrane] → PAG1 [plasma membrane] + Pi [cytosol]
Catalysed by: EGF-like ligands:p-6Y-EGFR:GRB2:p-5Y-GAB1:SHP2 [plasma membrane], non-membrane spanning protein tyrosine phosphatase activity (active unit: PTPN11) (EC 3.1.3.48)
Where:
  phospho-PAG1: with O4'-phospho-L-tyrosine at 317
PMID: 14967142
Followed by: step 9

Step 9: Sustained activation of SRC kinase by SHP2
p-Y-PXN:CSK:MyrG,p-Y530-SRC [plasma membrane] + H2O [cytosol] → Pi [cytosol] + CSK [plasma membrane] + PXN:MyrG-SRC [plasma membrane]
Catalysed by: EGF-like ligands:p-6Y-EGFR:GRB2:p-5Y-GAB1:SHP2 [plasma membrane], non-membrane spanning protein tyrosine phosphatase activity (active unit: PTPN11) (EC 3.1.3.48)
Where:
  p-Y-PXN:CSK:MyrG,p-Y530-SRC = complex of p-Y-PXN, CSK, phospho-SRC {O4'-phospho-L-tyrosine at 530, N-myristoylglycine at 2}
  p-Y-PXN: with O4'-phospho-L-tyrosine
  PXN:MyrG-SRC = complex of MyrG-SRC, PXN
  MyrG-SRC: with N-myristoylglycine at 2
PMID: 15574420, 14665621

Step 10: Dephosphorylation of Gab1 by SHP2
3 H2O [cytosol] + EGF-like ligands:p-6Y-EGFR:GRB2:p-5Y-GAB1:SHP2 [plasma membrane] → EGF-like ligands:p-6Y-EGFR:GRB2:p-Y627,659-GAB1:SHP2 [plasma membrane] + 3 Pi [cytosol]
Catalysed by: EGF-like ligands:p-6Y-EGFR:GRB2:p-5Y-GAB1:SHP2 [plasma membrane], non-membrane spanning protein tyrosine phosphatase activity (active unit: PTPN11) (EC 3.1.3.48)
Where:
  EGF-like ligands:p-6Y-EGFR:GRB2:p-Y627,659-GAB1:SHP2 = complex of GRB2:p-Y627,Y659-GAB1,GRB2:p-Y627,Y659-GAB1:PIP3, EGF-like ligands:p-6Y EGFR dimer, PTPN11
  GRB2:p-Y627,Y659-GAB1,GRB2:p-Y627,Y659-GAB1:PIP3 = any of GRB2:Phospho-GAB1(partially dephosphorylated), GRB2:p-GAB1(partially dephosphorylated):PIP3
  GRB2:Phospho-GAB1(partially dephosphorylated) = complex of phospho-GAB1, GRB2-1
  phospho-GAB1: with O4'-phospho-L-tyrosine at 627, O4'-phospho-L-tyrosine at 659
  GRB2:p-GAB1(partially dephosphorylated):PIP3 = complex of PIP3, GRB2:Phospho-GAB1(partially dephosphorylated)
PMID: 10734310

Step 11: SHP2 dephosphorylates Tyr 992 on EGFR
H2O [cytosol] + EGF-like ligands:p-6Y-EGFR:GRB2:p-5Y-GAB1:SHP2 [plasma membrane] → EGF-like ligands:p-5Y-EGFR:GRB2:p-5Y-GAB1:SHP2 [plasma membrane] + Pi [cytosol]
Catalysed by: EGF-like ligands:p-6Y-EGFR:GRB2:p-5Y-GAB1:SHP2 [plasma membrane], non-membrane spanning protein tyrosine phosphatase activity (active unit: PTPN11) (EC 3.1.3.48)
Where:
  EGF-like ligands:p-5Y-EGFR:GRB2:p-5Y-GAB1:SHP2 = complex of EGF-like ligands:Phospho-EGFR (-Y1016) dimer, GRB2:p-5Y-GAB1,GRB2:p-5Y-GAB1:PIP3, PTPN11
  EGF-like ligands:Phospho-EGFR (-Y1016) dimer = complex of 2 EGF-like ligands:Phospho-EGFR (- Y992)
  EGF-like ligands:Phospho-EGFR (- Y992) = complex of EGF-like ligands, p-4Y-EGFR
  p-4Y-EGFR: with O4'-phospho-L-tyrosine at 1092, O4'-phospho-L-tyrosine at 1172, O4'-phospho-L-tyrosine at 1197, O4'-phospho-L-tyrosine at 1110
PMID: 14560030

Participating genes (17): AREG, BTC, CSK, EGF, EGFR, EPGN, EREG, GAB1, GRB2, HBEGF, PAG1, PIK3CA, PIK3R1, PTPN11, PXN, SRC, TGFA